Secologanin and strictosidine biosynthesis

Organism: Salvia hispanica
Source: Plant Reactome R-SHI-1119438; GO: terpenoid biosynthetic process (GO:0016114)

Inferred computationally, by protein orthology, from the curated rice pathway; names of forms and residue numbers follow that pathway's proteins.

Part of: Secondary metabolism

Steps in order:

(1) Aromatic-L-amino-acid decarboxylase
Inputs: L-Trp
Outputs: CO2 + tryptamine
Compartment: cytosol
Enzyme or catalyst: g4941, aromatic-L-amino-acid decarboxylase activity (EC 4.1.1.28)
Where:
  L-Trp = L-tryptophan zwitterion
Next: step 2
Leads on, in another pathway, to: tryptamine+H2O+O2->ammonia+indole acetaldehyde+H2O2 (in IAA biosynthesis I); tryptamine+O2+NADPH->N-hydroxyl-tryptamine+H2O+NADP+ (in IAA biosynthesis I)

(2) Strictosidine synthase
Inputs: tryptamine + secologanin
Outputs: strictosidine + H2O
Compartment: cytosol
Enzyme or catalyst: strictosidine synthase, strictosidine synthase activity (EC 3.5.99.13)
Where:
  strictosidine = 3alpha(S)-strictosidine
  strictosidine synthase = any of g29562, g14430, Homologues of strictosidine synthase (LOC_OS03G53950.1), g28098, g45401
  Homologues of strictosidine synthase (LOC_OS03G53950.1) = any of g48252, g7395

Members (7): g14430, g28098, g29562, g45401, g48252, g4941, g7395